Organism: Algoriphagus ornithinivorans. Proteins placed by automatic annotation (unreviewed entries).

Sub-pathway: pyridoxine 5'-phosphate from D-erythrose 4-phosphate
Step 5 of 5: pyridoxine 5'-phosphate synthase (EC 2.6.99.2). Genes: pdxJ (SAMN04488519_104110, A0A1I5EWX9)
  3-amino-2-oxopropyl phosphate + 1-deoxy-D-xylulose 5-phosphate = pyridoxine 5'-phosphate + phosphate + 2 H2O + H(+) [RHEA:15265]

Pathway: pyridoxine 5'-phosphate biosynthesis (cofactor biosynthesis) in Algoriphagus ornithinivorans.
